TRNA-queuosine biosynthesis in Desulfomicrobium apsheronum

Class: tRNA modification. Proteins placed by automatic annotation (unreviewed entries).

Member: tRNA-guanosine(34) preQ1 transglycosylase (EC 2.4.2.29). Genes: tgt (SAMN04488082_102290, A0A1I3QEC6)
  7-aminomethyl-7-carbaguanine + guanosine(34) in tRNA = 7-aminomethyl-7-carbaguanosine(34) in tRNA + guanine [RHEA:24104]
Member: S-adenosylmethionine:tRNA ribosyltransferase-isomerase (EC 2.4.99.17). Genes: queA (SAMN04488082_11655, A0A1I3XFM9)
  7-aminomethyl-7-carbaguanosine(34) in tRNA + S-adenosyl-L-methionine = epoxyqueuosine(34) in tRNA + adenine + L-methionine + 2 H(+) [RHEA:32155]
Member: epoxyqueuosine reductase (EC 1.17.99.6). Genes: queH (SAMN04488082_101314, A0A1I3NK47)
  epoxyqueuosine(34) in tRNA + AH2 = queuosine(34) in tRNA + A + H2O [RHEA:32159]
